Folate biosynthesis - Serratia plymuthica AS9
KEGG pathway srr00790
Organism: Serratia plymuthica AS9 (Prokaryotes > Bacteria > Enterobacteria > Serratia)
Genes are placed on KEGG's reference pathway by orthology. The organism may not use every step.
Class: Metabolism > Metabolism of cofactors and vitamins

Tetrahydrofolate biosynthesis, GTP => THF (module M00126, complete in this genome)
(1) GTP => Formamidopyrimidine nucleoside triphosphate. GTP + H2O <=> Formamidopyrimidine nucleoside triphosphate (R00428, EC 3.5.4.16). Catalysed by GTP cyclohydrolase IA: SerAS9_1529; GTP cyclohydrolase IB: SerAS9_2624.
(2) Formamidopyrimidine nucleoside triphosphate => 2,5-Diaminopyrimidine nucleoside triphosphate. Formamidopyrimidine nucleoside triphosphate + H2O <=> 2,5-Diaminopyrimidine nucleoside triphosphate + Formate (R05046, EC 3.5.4.16). Catalysed by GTP cyclohydrolase IA: SerAS9_1529; GTP cyclohydrolase IB: SerAS9_2624.
(3) 2,5-Diaminopyrimidine nucleoside triphosphate <=> 2,5-Diamino-6-(5'-triphosphoryl-3',4'-trihydroxy-2'-oxopentyl)-amino-4-oxopyrimidine (R05048, EC 3.5.4.16). Catalysed by GTP cyclohydrolase IA: SerAS9_1529; GTP cyclohydrolase IB: SerAS9_2624.
(4) 2,5-Diamino-6-(5'-triphosphoryl-3',4'-trihydroxy-2'-oxopentyl)-amino-4-oxopyrimidine => 7,8-Dihydroneopterin 3'-triphosphate. 7,8-Dihydroneopterin 3'-triphosphate + H2O <=> 2,5-Diamino-6-(5'-triphosphoryl-3',4'-trihydroxy-2'-oxopentyl)-amino-4-oxopyrimidine (R04639, EC 3.5.4.16). Catalysed by GTP cyclohydrolase IA: SerAS9_1529; GTP cyclohydrolase IB: SerAS9_2624.
(5) 7,8-Dihydroneopterin 3'-triphosphate => Dihydroneopterin phosphate. 7,8-Dihydroneopterin 3'-triphosphate + H2O <=> Dihydroneopterin phosphate + Diphosphate (R04638, EC 3.6.1.67). Catalysed by dihydroneopterin triphosphate diphosphatase: SerAS9_2873.
(6) Dihydroneopterin phosphate => 7,8-Dihydroneopterin. Reaction R04621. No gene is listed for this step.
  Alternative to steps 5-6: 7,8-Dihydroneopterin 3'-triphosphate => 7,8-Dihydroneopterin. 7,8-Dihydroneopterin 3'-triphosphate + 3 H2O <=> 7,8-Dihydroneopterin + 3 Orthophosphate (R04620, EC 3.1.3.1). Catalysed by alkaline phosphatase: SerAS9_4393, SerAS9_1499.
(7) 7,8-Dihydroneopterin => 6-(Hydroxymethyl)-7,8-dihydropterin. 7,8-Dihydroneopterin <=> Glycolaldehyde + 6-(Hydroxymethyl)-7,8-dihydropterin (R03504, EC 4.1.2.25). Catalysed by 7,8-dihydroneopterin aldolase/epimerase/oxygenase: SerAS9_4403.
(8) 6-(Hydroxymethyl)-7,8-dihydropterin => 6-Hydroxymethyl-7,8-dihydropterin diphosphate. ATP + 6-(Hydroxymethyl)-7,8-dihydropterin <=> AMP + 6-Hydroxymethyl-7,8-dihydropterin diphosphate (R03503, EC 2.7.6.3). Catalysed by 2-amino-4-hydroxy-6-hydroxymethyldihydropteridine diphosphokinase: SerAS9_4195.
(9) From the product of step 7: 6-(Hydroxymethyl)-7,8-dihydropterin => Dihydropteroate. 6-(Hydroxymethyl)-7,8-dihydropterin + 4-Aminobenzoate <=> Dihydropteroate + H2O (R03066, EC 2.5.1.15). Catalysed by dihydropteroate synthase: SerAS9_0424.
(10) From the product of step 8: 6-Hydroxymethyl-7,8-dihydropterin diphosphate => Dihydropteroate. 6-Hydroxymethyl-7,8-dihydropterin diphosphate + 4-Aminobenzoate <=> Diphosphate + Dihydropteroate (R03067, EC 2.5.1.15). Catalysed by dihydropteroate synthase: SerAS9_0424.
(11) Dihydropteroate => Dihydrofolate. ATP + Dihydropteroate + L-Glutamate <=> ADP + Orthophosphate + Dihydrofolate (R02237, EC 6.3.2.12, 6.3.2.17). Catalysed by dihydrofolate synthase / folylpolyglutamate synthase: SerAS9_3529.
(12) Dihydrofolate <=> Tetrahydrofolate. Tetrahydrofolate + NAD+ <=> Dihydrofolate + NADH + H+ (R00936, EC 1.5.1.3). Catalysed by dihydrofolate reductase: SerAS9_0654; dihydromonapterin reductase / dihydrofolate reductase: SerAS9_2583. Alternatively: Tetrahydrofolate + NADP+ <=> Dihydrofolate + NADPH + H+ (R00939, EC 1.5.1.3). Catalysed by dihydrofolate reductase: SerAS9_0654; dihydromonapterin reductase / dihydrofolate reductase: SerAS9_2583.

PreQ1 biosynthesis, GTP => 7-Aminomethyl-7-deazaguanine (module M00988, complete in this genome)
(1) GTP => Formamidopyrimidine nucleoside triphosphate. Reaction R00428 (SerAS9_1529, SerAS9_2624), as in step 1 of module M00126.
(2) Formamidopyrimidine nucleoside triphosphate => 2,5-Diaminopyrimidine nucleoside triphosphate. Reaction R05046 (SerAS9_1529, SerAS9_2624), as in step 2 of module M00126.
(3) 2,5-Diaminopyrimidine nucleoside triphosphate => 2,5-Diamino-6-(5'-triphosphoryl-3',4'-trihydroxy-2'-oxopentyl)-amino-4-oxopyrimidine. Reaction R05048 (SerAS9_1529, SerAS9_2624), as in step 3 of module M00126.
(4) 2,5-Diamino-6-(5'-triphosphoryl-3',4'-trihydroxy-2'-oxopentyl)-amino-4-oxopyrimidine => 7,8-Dihydroneopterin 3'-triphosphate. Reaction R04639 (SerAS9_1529, SerAS9_2624), as in step 4 of module M00126.
(5) 7,8-Dihydroneopterin 3'-triphosphate => 6-Carboxy-5,6,7,8-tetrahydropterin. 7,8-Dihydroneopterin 3'-triphosphate + H2O <=> 6-Carboxy-5,6,7,8-tetrahydropterin + Acetaldehyde + Triphosphate (R09959, EC 4.1.2.50). Catalysed by 6-pyruvoyltetrahydropterin/6-carboxytetrahydropterin synthase: SerAS9_0739.
(6) 6-Carboxy-5,6,7,8-tetrahydropterin => 7-Carboxy-7-carbaguanine. 6-Carboxy-5,6,7,8-tetrahydropterin <=> 7-Carboxy-7-carbaguanine + Ammonia (R10002, EC 4.3.99.3). Catalysed by 7-carboxy-7-deazaguanine synthase: SerAS9_0738.
(7) 7-Carboxy-7-carbaguanine => 7-Cyano-7-carbaguanine. 2 ATP + Ammonia + 7-Carboxy-7-carbaguanine <=> 2 AMP + 2 Diphosphate + 7-Cyano-7-carbaguanine (R09978, EC 6.3.4.20). Catalysed by 7-cyano-7-deazaguanine synthase: SerAS9_1015.
(8) 7-Cyano-7-carbaguanine => 7-Aminomethyl-7-carbaguanine. 7-Aminomethyl-7-carbaguanine + 2 NADP+ <=> 7-Cyano-7-carbaguanine + 2 NADPH + 2 H+ (R07605, EC 1.7.1.13). Catalysed by 7-cyano-7-deazaguanine reductase: SerAS9_3989, SerAS9_4330.

Molybdenum cofactor biosynthesis, GTP => molybdenum cofactor (module M00880, complete in this genome)
(1) GTP => (8S)-3',8-Cyclo-7,8-dihydroguanosine 5'-triphosphate. GTP + S-Adenosyl-L-methionine + Reduced acceptor <=> (8S)-3',8-Cyclo-7,8-dihydroguanosine 5'-triphosphate + 5'-Deoxyadenosine + L-Methionine + Acceptor (R09394, EC 4.1.99.22). Catalysed by GTP 3',8-cyclase: SerAS9_1287, SerAS9_3709.
(2) (8S)-3',8-Cyclo-7,8-dihydroguanosine 5'-triphosphate => Precursor Z. (8S)-3',8-Cyclo-7,8-dihydroguanosine 5'-triphosphate + H2O <=> Precursor Z + Diphosphate (R11372, EC 4.6.1.17). Catalysed by cyclic pyranopterin monophosphate synthase: SerAS9_1289.
(3) Precursor Z => Molybdopterin. Precursor Z + 2 Thiocarboxy-[sulfur-carrier protein] <=> Molybdopterin + 2 Sulfur-carrier protein (R09395, EC 2.8.1.12). Catalysed by molybdopterin synthase catalytic subunit: SerAS9_1291, SerAS9_3707.
(4) Molybdopterin => Adenylated molybdopterin. ATP + Molybdopterin <=> Diphosphate + Adenylated molybdopterin (R09726, EC 2.7.7.75). Catalysed by molybdopterin adenylyltransferase: SerAS9_1288; molybdopterin adenylyltransferase: SerAS9_0629.
(5) Adenylated molybdopterin => Molybdoenzyme molybdenum cofactor. Adenylated molybdopterin + Molybdate <=> Molybdoenzyme molybdenum cofactor + AMP + H2O (R09735, EC 2.10.1.1). Catalysed by molybdopterin molybdotransferase: SerAS9_1516.

Further reactions
  GTP => 2,5-Diamino-6-(5-phospho-D-ribosylamino)pyrimidin-4(3H)-one. GTP + 4 H2O <=> Formate + 2,5-Diamino-6-(5-phospho-D-ribosylamino)pyrimidin-4(3H)-one + 2 Orthophosphate (R00425, EC 3.5.4.25). Catalysed by GTP cyclohydrolase II: SerAS9_2648.
  7,8-Dihydroneopterin 3'-triphosphate => 6-Pyruvoyltetrahydropterin. 7,8-Dihydroneopterin 3'-triphosphate <=> 6-Pyruvoyltetrahydropterin + Triphosphate (R04286, EC 4.2.3.12). Catalysed by 6-pyruvoyltetrahydropterin/6-carboxytetrahydropterin synthase: SerAS9_0739.
  7,8-Dihydroneopterin 3'-triphosphate <=> 7,8-Dihydromonapterin 3'-triphosphate (R11082, EC 5.1.99.7). Catalysed by D-erythro-7,8-dihydroneopterin triphosphate epimerase: SerAS9_3519.
  7,8-Dihydroneopterin => 7,8-Dihydroxanthopterin. 7,8-Dihydroneopterin + Oxygen <=> 7,8-Dihydroxanthopterin + Formate + Glycolaldehyde (R11037, EC 1.13.11.81). Catalysed by 7,8-dihydroneopterin aldolase/epimerase/oxygenase: SerAS9_4403.
  7,8-Dihydroneopterin <=> 7,8-Dihydromonapterin (R11073, EC 5.1.99.8). Catalysed by 7,8-dihydroneopterin aldolase/epimerase/oxygenase: SerAS9_4403.
  7,8-Dihydromonapterin => 5,6,7,8-Tetrahydromonapterin. 5,6,7,8-Tetrahydromonapterin + NADP+ <=> 7,8-Dihydromonapterin + NADPH + H+ (R11019, EC 1.5.1.50). Catalysed by dihydromonapterin reductase / dihydrofolate reductase: SerAS9_2583.
  Dihydrofolate <=> Folate. Dihydrofolate + NAD+ <=> Folate + NADH + H+ (R02235, EC 1.5.1.3). Catalysed by dihydrofolate reductase: SerAS9_0654.
  Folate => Tetrahydrofolate. Tetrahydrofolate + 2 NAD+ <=> Folate + 2 NADH + 2 H+ (R00937, EC 1.5.1.3). Catalysed by dihydrofolate reductase: SerAS9_0654.
  Tetrahydrofolate <=> THF-L-glutamate. ATP + Tetrahydrofolate + L-Glutamate <=> ADP + Orthophosphate + THF-L-glutamate (R00942, EC 6.3.2.17). Catalysed by dihydrofolate synthase / folylpolyglutamate synthase: SerAS9_3529.
  Folate => Tetrahydrofolate. Tetrahydrofolate + 2 NADP+ <=> Folate + 2 NADPH + 2 H+ (R00940, EC 1.5.1.3). Catalysed by dihydrofolate reductase: SerAS9_0654.
  Dihydrofolate <=> Folate. Dihydrofolate + NADP+ <=> Folate + NADPH + H+ (R02236, EC 1.5.1.3). Catalysed by dihydrofolate reductase: SerAS9_0654.
  7,8-Dihydrobiopterin => Tetrahydrobiopterin. Tetrahydrobiopterin + NADP+ <=> 7,8-Dihydrobiopterin + NADPH + H+ (R11765, EC 1.5.1.3). Catalysed by dihydrofolate reductase: SerAS9_0654.
  Molybdoenzyme molybdenum cofactor => Guanylyl molybdenum cofactor. Molybdoenzyme molybdenum cofactor + GTP <=> Guanylyl molybdenum cofactor + Diphosphate (R11581, EC 2.7.7.77). Catalysed by molybdenum cofactor guanylyltransferase: SerAS9_4978.
  Molybdoenzyme molybdenum cofactor => Cytidylyl molybdenum cofactor. Molybdoenzyme molybdenum cofactor + CTP <=> Cytidylyl molybdenum cofactor + Diphosphate (R11582, EC 2.7.7.76). Catalysed by molybdenum cofactor cytidylyltransferase: SerAS9_4222.
  Chorismate => 4-Amino-4-deoxychorismate. Chorismate + L-Glutamine <=> 4-Amino-4-deoxychorismate + L-Glutamate (R01716, EC 2.6.1.85). Catalysed by para-aminobenzoate synthetase component II: SerAS9_4675; para-aminobenzoate synthetase component I: SerAS9_2904.
  4-Amino-4-deoxychorismate => 4-Aminobenzoate. 4-Amino-4-deoxychorismate <=> 4-Aminobenzoate + Pyruvate (R05553, EC 4.1.3.38). Catalysed by 4-amino-4-deoxychorismate lyase: SerAS9_1855.
  THF-polyglutamate <=> THF-polyglutamate. ATP + THF-polyglutamate(n) + L-Glutamate <=> ADP + Orthophosphate + THF-polyglutamate(n+1) (R04241, EC 6.3.2.17). Catalysed by dihydrofolate synthase / folylpolyglutamate synthase: SerAS9_3529.

Modules complete in this genome
  Tetrahydrofolate biosynthesis, GTP => THF (M00126)
  Molybdenum cofactor biosynthesis, GTP => molybdenum cofactor (M00880)
  PreQ1 biosynthesis, GTP => 7-Aminomethyl-7-deazaguanine (M00988)
